A KEGG organism pathway
Organism: Riemerella columbina (Prokaryotes > Bacteria > Bacteroidota > Riemerella)
Genes are placed on KEGG's reference pathway by orthology. The organism may not use every step.

## Reactions
  Acetyl-CoA <=> Acetoacetyl-CoA. 2 Acetyl-CoA <=> CoA + Acetoacetyl-CoA (R00238, EC 2.3.1.9). Catalysed by acetyl-CoA C-acetyltransferase: NYR17_02580.
  (S)-3-Hydroxy-3-methylglutaryl-CoA => Acetoacetate + Acetyl-CoA. (S)-3-Hydroxy-3-methylglutaryl-CoA <=> Acetyl-CoA + Acetoacetate (R01360, EC 4.1.3.4). Catalysed by hydroxymethylglutaryl-CoA lyase: NYR17_00485.
  Succinate semialdehyde => Succinate. Succinate semialdehyde + NAD+ + H2O <=> Succinate + NADH + H+ (R00713, EC 1.2.1.16). Catalysed by succinate-semialdehyde dehydrogenase / glutarate-semialdehyde dehydrogenase: NYR17_08485.
  Succinate semialdehyde => Succinate. Succinate semialdehyde + NADP+ + H2O <=> Succinate + NADPH + H+ (R00714, EC 1.2.1.16, 1.2.1.79). Catalysed by succinate-semialdehyde dehydrogenase / glutarate-semialdehyde dehydrogenase: NYR17_08485.
  Acetoacetate <=> Acetoacetyl-CoA. Succinyl-CoA + Acetoacetate <=> Succinate + Acetoacetyl-CoA (R00410, EC 2.8.3.5). Catalysed by 3-oxoacid CoA-transferase subunit A: NYR17_06460; 3-oxoacid CoA-transferase subunit B: NYR17_06465.
  Succinate <=> Fumarate. Quinone + Succinate <=> Hydroquinone + Fumarate (R02164, EC 1.3.5.1). Catalysed by succinate dehydrogenase flavoprotein subunit: NYR17_09115; succinate dehydrogenase iron-sulfur subunit: NYR17_09120; succinate dehydrogenase cytochrome b subunit: NYR17_09110.
  Crotonoyl-CoA <=> (S)-3-Hydroxybutanoyl-CoA. (S)-3-Hydroxybutanoyl-CoA <=> Crotonoyl-CoA + H2O (R03026, EC 4.2.1.150). Catalysed by short-chain-enoyl-CoA hydratase: NYR17_09095.
  (S)-3-Hydroxybutanoyl-CoA <=> Acetoacetyl-CoA. (S)-3-Hydroxybutanoyl-CoA + NAD+ <=> Acetoacetyl-CoA + NADH + H+ (R01975, EC 1.1.1.35). Catalysed by 3-hydroxyacyl-CoA dehydrogenase: NYR17_05440.
  (S)-3-Hydroxybutanoyl-CoA <=> Acetoacetyl-CoA. (S)-3-Hydroxybutanoyl-CoA + NADP+ <=> Acetoacetyl-CoA + NADPH + H+ (R01976, EC 1.1.1.157). Catalysed by 3-hydroxybutyryl-CoA dehydrogenase: NYR17_04455.

This pathway is Butanoate metabolism - Riemerella columbina.
KEGG pathway rcl00650
Class: Metabolism > Carbohydrate metabolism
